Gut microbiome atlas model msp_1163: Transport
Organism: unclassified Ruminococcaceae (metagenomic species pangenome msp_1163)
139 reactions.
The model file names no subsystems; reactions are grouped by the subsystem or pathway that their identifiers have in BiGG, VMH, KEGG or MetaCyc, so a group may be only a fragment of its pathway.

1. t_Cl
   Cl- [boundary] <-> Cl- [cytosol]

2. t_Sulfate
   Sulfate [boundary] <-> Sulfate [cytosol]

3. t_Cu2+
   Cu2+ [boundary] <-> Cu2+ [cytosol]

4. t_Mg
   Mg [boundary] <-> Mg [cytosol]

5. t_Ca2+
   Ca2+ [boundary] <-> Ca2+ [cytosol]

6. t_NH3
   NH3 [boundary] <-> NH3 [cytosol]

7. t_H2O
   H2O [boundary] <-> H2O [cytosol]

8. t_Biomass
   Biomass [boundary] <-> Biomass [cytosol]

9. t_Butyrate
   Butyrate [boundary] <-> Butyrate [cytosol]

10. t_D-Lactate
   D-Lactate [boundary] <-> D-Lactate [cytosol]

11. t_Ethanol
   Ethanol [boundary] <-> Ethanol [cytosol]

12. t_Formate
   Formate [boundary] <-> Formate [cytosol]

13. t_H2
   H2 [boundary] <-> H2 [cytosol]

14. t_L-Lactate
   L-Lactate [boundary] <-> L-Lactate [cytosol]

15. t_Phosphate
   Phosphate [boundary] <-> Phosphate [cytosol]

16. t_Propionate
   Propionate [boundary] <-> Propionate [cytosol]

17. t_O2
   O2 [boundary] <-> O2 [cytosol]

18. t_D-Glucose
   D-Glucose [boundary] <-> D-Glucose [cytosol]

19. t_CO2
   CO2 [boundary] <-> CO2 [cytosol]

20. t_Acetate
   Acetate [boundary] <-> Acetate [cytosol]

21. t_Succinate
   Succinate [boundary] <-> Succinate [cytosol]

22. t_H2S
   H2S [boundary] <-> H2S [cytosol]

23. t_Fe2
   Fe2+ [boundary] <-> Fe2+ [cytosol]

24. t_fe3
   fe3 [boundary] <-> fe3 [cytosol]

25. t_Acetaldehyde
   Acetaldehyde [boundary] <-> Acetaldehyde [cytosol]

26. t_Adenosine
   Adenosine [boundary] <-> Adenosine [cytosol]

27. t_AMP
   AMP [boundary] <-> AMP [cytosol]

28. t_Amylotriose
   Amylotriose [boundary] <-> Amylotriose [cytosol]

29. t_Choline
   Choline [boundary] <-> Choline [cytosol]

30. t_Cytidine
   Cytidine [boundary] <-> Cytidine [cytosol]

31. t_Cytosine
   Cytosine [boundary] <-> Cytosine [cytosol]

32. t_DAlanine
   D-Alanine [boundary] <-> D-Alanine [cytosol]

33. t_Deoxyadenosine
   Deoxyadenosine [boundary] <-> Deoxyadenosine [cytosol]

34. t_Deoxyguanosine
   Deoxyguanosine [boundary] <-> Deoxyguanosine [cytosol]

35. t_Deoxyinosine
   Deoxyinosine [boundary] <-> Deoxyinosine [cytosol]

36. t_Deoxyuridine
   Deoxyuridine [boundary] <-> Deoxyuridine [cytosol]

37. t_DRibose
   D-Ribose [boundary] <-> D-Ribose [cytosol]

38. t_GLUM
   GLUM [boundary] <-> GLUM [cytosol]

39. t_Glycerol
   Glycerol [boundary] <-> Glycerol [cytosol]

40. t_GSH
   GSH [boundary] <-> GSH [cytosol]

41. t_Guanine
   Guanine [boundary] <-> Guanine [cytosol]

42. t_H2S2O3
   H2S2O3 [boundary] <-> H2S2O3 [cytosol]

43. t_Heme
   Heme [boundary] <-> Heme [cytosol]

44. t_Homocysteine
   Homocysteine [boundary] <-> Homocysteine [cytosol]

45. t_HYXN
   HYXN [boundary] <-> HYXN [cytosol]

46. t_Inosine
   Inosine [boundary] <-> Inosine [cytosol]

47. t_LACT
   LACT [boundary] <-> LACT [cytosol]

48. t_LAlanine
   L-Alanine [boundary] <-> L-Alanine [cytosol]

49. t_LArginine
   L-Arginine [boundary] <-> L-Arginine [cytosol]

50. t_LAsparagine
   L-Asparagine [boundary] <-> L-Asparagine [cytosol]

51. t_LAspartate
   L-Aspartate [boundary] <-> L-Aspartate [cytosol]

52. t_LCysteine
   L-Cysteine [boundary] <-> L-Cysteine [cytosol]

53. t_LGlutamate
   L-Glutamate [boundary] <-> L-Glutamate [cytosol]

54. t_LGlutamine
   L-Glutamine [boundary] <-> L-Glutamine [cytosol]

55. t_LHistidine
   L-Histidine [boundary] <-> L-Histidine [cytosol]

56. t_LInositol
   L-Inositol [boundary] <-> L-Inositol [cytosol]

57. t_LIsoleucine
   L-Isoleucine [boundary] <-> L-Isoleucine [cytosol]

58. t_LLeucine
   L-Leucine [boundary] <-> L-Leucine [cytosol]

59. t_LLysine
   L-Lysine [boundary] <-> L-Lysine [cytosol]

60. t_LMethionine
   L-Methionine [boundary] <-> L-Methionine [cytosol]

61. t_LPhenylalanine
   L-Phenylalanine [boundary] <-> L-Phenylalanine [cytosol]

62. t_LThreonine
   L-Threonine [boundary] <-> L-Threonine [cytosol]

63. t_LTryptophan
   L-Tryptophan [boundary] <-> L-Tryptophan [cytosol]

64. t_LTyrosine
   L-Tyrosine [boundary] <-> L-Tyrosine [cytosol]

65. t_LValine
   L-Valine [boundary] <-> L-Valine [cytosol]

66. t_Maltose
   Maltose [boundary] <-> Maltose [cytosol]

67. t_Niacin
   Niacin [boundary] <-> Niacin [cytosol]

68. t_Ornithine
   Ornithine [boundary] <-> Ornithine [cytosol]

69. t_PPi
   PPi [boundary] <-> PPi [cytosol]

70. t_XAN
   XAN [boundary] <-> XAN [cytosol]

71. t_5Deoxyadenosine
   5'-Deoxyadenosine [boundary] <-> 5'-Deoxyadenosine [cytosol]

72. t_Acetoacetate
   Acetoacetate [boundary] <-> Acetoacetate [cytosol]

73. t_Citrate
   Citrate [boundary] <-> Citrate [cytosol]

74. t_CysGly
   Cys-Gly [boundary] <-> Cys-Gly [cytosol]

75. t_Glycine
   Glycine [boundary] <-> Glycine [cytosol]

76. t_Glycolaldehyde
   Glycolaldehyde [boundary] <-> Glycolaldehyde [cytosol]

77. t_LProline
   L-Proline [boundary] <-> L-Proline [cytosol]

78. t_Maltohexaose
   Maltohexaose [boundary] <-> Maltohexaose [cytosol]

79. t_Methanol
   Methanol [boundary] <-> Methanol [cytosol]

80. t_NAcetylDglucosamine
   N-Acetyl-D-glucosamine [boundary] <-> N-Acetyl-D-glucosamine [cytosol]

81. t_Putrescine
   Putrescine [boundary] <-> Putrescine [cytosol]

82. t_Pyridoxal
   Pyridoxal [boundary] <-> Pyridoxal [cytosol]

83. t_Riboflavin
   Riboflavin [boundary] <-> Riboflavin [cytosol]

84. t_Salicin
   Salicin [boundary] <-> Salicin [cytosol]

85. t_Sorbitol
   Sorbitol [boundary] <-> Sorbitol [cytosol]

86. t_Spermidine
   Spermidine [boundary] <-> Spermidine [cytosol]

87. t_Sucrose
   Sucrose [boundary] <-> Sucrose [cytosol]

88. t_Thiamin
   Thiamin [boundary] <-> Thiamin [cytosol]

89. t_TRHL
   TRHL [boundary] <-> TRHL [cytosol]

90. t_Uracil
   Uracil [boundary] <-> Uracil [cytosol]

91. t_Uridine
   Uridine [boundary] <-> Uridine [cytosol]

92. t_Ursin
   Ursin [boundary] <-> Ursin [cytosol]

93. t_Mn2+
   Mn2+ [boundary] <-> Mn2+ [cytosol]

94. t_Formaldehyde
   Formaldehyde [boundary] <-> Formaldehyde [cytosol]

95. t_Fumarate
   Fumarate [boundary] <-> Fumarate [cytosol]

96. t_Adenine
   Adenine [boundary] <-> Adenine [cytosol]

97. t_Nicotinamide
   Nicotinamide [boundary] <-> Nicotinamide [cytosol]

98. t_Co2+
   Co2+ [boundary] <-> Co2+ [cytosol]

99. t_D-Glutamate
   D-Glutamate [boundary] <-> D-Glutamate [cytosol]

100. t_Chorismate
   Chorismate [boundary] <-> Chorismate [cytosol]

101. t_Folate
   Folate [boundary] <-> Folate [cytosol]

102. t_Siroheme
   Siroheme [boundary] <-> Siroheme [cytosol]

103. t_Menaquinone 7
   Menaquinone 7 [boundary] <-> Menaquinone 7 [cytosol]

104. NADH dehydrogenase (menaquinone-7 & 4 protons), EC 1.6.5.3
   NADH [cytosol] + 5 H+ [cytosol] + Menaquinone 7 [cytosol] -> NAD [cytosol] + mql7 [cytosol] + 4 H+ [extracellularC]

105. NADH dehydrogenase (Menaquinone 7 & 2 protons)
   NADH [cytosol] + 3 H+ [cytosol] + Menaquinone 7 [cytosol] -> NAD [cytosol] + mql7 [cytosol] + 2 H+ [extracellularC]

106. t_2-Demethylmenaquinone 8
   2-Demethylmenaquinone 8 [boundary] <-> 2-Demethylmenaquinone 8 [cytosol]

107. NADH dehydrogenase (demethylmenaquinone-8 & 3 protons) (periplasm), EC 1.6.5.3
   NADH [cytosol] + 2-Demethylmenaquinone 8 [cytosol] + H+ [extracellularC] -> NAD [cytosol] + 2-Demethylmenaquinol 8 [cytosol]

108. NADH dehydrogenase (demethylmenaquinone-8 & 2.8 protons), EC 1.6.5.3
   NADH [cytosol] + 3.8 H+ [cytosol] + 2-Demethylmenaquinone 8 [cytosol] -> NAD [cytosol] + 2-Demethylmenaquinol 8 [cytosol] + 2.8 H+ [extracellularC]

109. t_Menaquinone 8
   Menaquinone 8 [boundary] <-> Menaquinone 8 [cytosol]

110. NADH dehydrogenase (menaquinone-8 & 3 protons) (periplasm), EC 1.6.5.3
   NADH [cytosol] + 4 H+ [cytosol] + Menaquinone 8 [cytosol] -> NAD [cytosol] + Menaquinol 8 [cytosol] + 3 H+ [extracellularC]

111. NADH dehydrogenase (menaquinone-8 & 2 protons), EC 1.6.5.3
   NADH [cytosol] + 3 H+ [cytosol] + Menaquinone 8 [cytosol] -> NAD [cytosol] + Menaquinol 8 [cytosol] + 2 H+ [extracellularC]

112. t_Ubiquinone-8
   Ubiquinone-8 [boundary] <-> Ubiquinone-8 [cytosol]

113. t_2-Oxobutyrate
   2-Oxobutyrate [boundary] <-> 2-Oxobutyrate [cytosol]

114. t_3MOP
   3MOP [boundary] <-> 3MOP [cytosol]

115. t_Glycerol-3-phosphate
   Glycerol-3-phosphate [boundary] <-> Glycerol-3-phosphate [cytosol]

116. t_H+
   H+ [boundary] <-> H+ [cytosol]

117. t_indol
   indol [boundary] <-> indol [cytosol]

118. t_Nicotinamide ribonucleotide
   Nicotinamide ribonucleotide [boundary] <-> Nicotinamide ribonucleotide [cytosol]

119. t_PAN
   PAN [boundary] <-> PAN [cytosol]

120. t_Pyridoxal phosphate
   Pyridoxal phosphate [boundary] <-> Pyridoxal phosphate [cytosol]

121. t_Zn2+
   Zn2+ [boundary] <-> Zn2+ [cytosol]

122. t_1,2-Diacyl-sn-glycerol dioctadecanoyl
   1,2-Diacyl-sn-glycerol dioctadecanoyl [boundary] <-> 1,2-Diacyl-sn-glycerol dioctadecanoyl [cytosol]

123. t_meso-2,6-Diaminopimelate
   meso-2,6-Diaminopimelate [boundary] <-> meso-2,6-Diaminopimelate [cytosol]

124. t_L-Serine
   L-Serine [boundary] <-> L-Serine [cytosol]

125. t_D-Fructose
   D-Fructose [boundary] <-> D-Fructose [cytosol]

126. t_D-Mannose
   D-Mannose [boundary] <-> D-Mannose [cytosol]

127. t_beta D-Galactose
   beta D-Galactose [boundary] <-> beta D-Galactose [cytosol]

128. t_Starch
   Starch [boundary] <-> Starch [cytosol]

129. t_Melibiose
   Melibiose [boundary] <-> Melibiose [cytosol]

130. t_Amylose
   Amylose [boundary] <-> Amylose [cytosol]

131. t_Raffinose_Melitose
   Melitose [boundary] <-> Melitose [cytosol]

132. t_Isovaleric_acid
   Isovaleric acid [boundary] <-> Isovaleric acid [cytosol]

133. t_H2O2
   H2O2 [boundary] <-> H2O2 [cytosol]

134. NADH dehydrogenase (ubiquinone-8 & 3 protons) (periplasm), EC 1.6.5.3
   NADH [cytosol] + 4 H+ [cytosol] + Ubiquinone-8 [cytosol] -> NAD [cytosol] + Ubiquinol-8 [cytosol] + 3 H+ [extracellularC]

135. NADH:ubiquinone oxidoreductase, EC 1.6.5.3, 1.6.99.3
   QH2 [cytosol] -> Q [cytosol] + 2 H+ [extracellularC]

136. NADH dehydrogenase (ubiquinone-8 & 4 protons), EC 1.6.5.3
   NADH [cytosol] + 5 H+ [cytosol] + Ubiquinone-8 [cytosol] -> NAD [cytosol] + Ubiquinol-8 [cytosol] + 4 H+ [extracellularC]

137. NADH dehydrogenase (methylmenaquinone-7 & 4 protons), EC 1.6.5.3
   NADH [cytosol] + 5 H+ [cytosol] + methylmenaquinone 7 [cytosol] -> NAD [cytosol] + methymenaquinol 7 [cytosol] + 4 H+ [extracellularC]

138. NADH dehydrogenase (ubiquinone-8 & 3.5 protons), EC 1.6.5.3
   NADH [cytosol] + 4.5 H+ [cytosol] + Ubiquinone-8 [cytosol] -> NAD [cytosol] + Ubiquinol-8 [cytosol] + 3.5 H+ [extracellularC]

139. t_Sulfite
   Sulfite [boundary] <-> Sulfite [cytosol]